# Carbohydrate metabolism > trehalose metabolism > trehalose-6-phosphate synthase

Organism: Sorghum bicolor
Source: MapMan bin assignment (PLAZA 5.0)

Genes assigned to this bin (1):
- LOC8082983 (alpha,alpha-trehalose-phosphate synthase [UDP-forming] 1)

Identifier: 3.3.1
Parent bin: Carbohydrate metabolism > trehalose metabolism
